(R)-mevalonate biosynthesis in Fusarium phyllophilum

Class: Metabolic intermediate biosynthesis. Proteins placed by automatic annotation (unreviewed entries).

Sub-pathway: (R)-mevalonate from acetyl-CoA
Step 3 of 3: hydroxymethylglutaryl-CoA reductase (NADPH) (EC 1.1.1.34). Genes: FPHYL_12555 (A0A8H5ILH5)
  (R)-mevalonate + 2 NADP(+) + CoA = (3S)-3-hydroxy-3-methylglutaryl-CoA + 2 NADPH + 2 H(+) [RHEA:15989]
